Glyoxylate cycle in Talaromyces pinophilus

Class: Carbohydrate metabolism. Proteins placed by automatic annotation (unreviewed entries).

Sub-pathway: (S)-malate from isocitrate
Step 2 of 2: malate synthase (EC 2.3.3.9). Genes: TCE0_034f11177 (A0A6V8HE38)
  glyoxylate + acetyl-CoA + H2O = (S)-malate + CoA + H(+) [RHEA:18181]
